One subsystem of AGORA2 Streptococcus pneumoniae 70585, a genome-scale metabolic model of Streptococcus pneumoniae 70585, version 2.01: 3 reactions and 4 genes.

1. 2-Oxobutanoate formate lyase, EC 2.3.1.54
   2-Oxobutanoate + Coenzyme A -> Formate + Propanoyl-CoA  (cytosol)
   Genes: SP70585_RS01540 or SP70585_RS02605

2. Phosphate acetyltransferase, EC 2.3.1.8
   hydrogenphosphate + Propanoyl-CoA -> Coenzyme A + Propanoyl phosphate  (cytosol)
   Genes: SP70585_RS05840

3. Propionate kinase, EC 2.7.2.1
   ADP + Propanoyl phosphate <-> ATP + Propionate  (cytosol)
   Genes: SP70585_RS10580

Genes: SP70585_RS01540, SP70585_RS02605, SP70585_RS10580, SP70585_RS05840

Subsystem: Propanoate metabolism